1,2-propanediol degradation in Methylomusa anaerophila

Class: Polyol metabolism. Proteins placed by automatic annotation (unreviewed entries).

Member: phosphate propanoyltransferase (EC 2.3.1.222). Genes: pduL (MAMMFC1_03781, A0A348APS4)
  propanoyl-CoA + phosphate = propanoyl phosphate + CoA [RHEA:28046]
